Pathway: alpha-Linolenic acid metabolism - Achromobacter deleyi
KEGG pathway ady00592
Organism: Achromobacter deleyi (Prokaryotes > Bacteria > Betaproteobacteria > Achromobacter)
Derived from the reference map by orthology, which does not show that the pathway is active here.
Class: Metabolism > Lipid metabolism

## Reactions
- 3-Oxo-OPC8-CoA => OPC6-CoA. OPC6-CoA + Acetyl-CoA <=> CoA + 3-Oxo-OPC8-CoA (R07891, EC 2.3.1.16). Catalysed by acetyl-CoA acyltransferase: HLG70_03885, HLG70_01720.
- 3-Oxo-OPC6-CoA => OPC4-CoA. OPC4-CoA + Acetyl-CoA <=> CoA + 3-Oxo-OPC6-CoA (R07895, EC 2.3.1.16). Catalysed by acetyl-CoA acyltransferase: HLG70_03885, HLG70_01720.
- 3-Oxo-OPC4-CoA => (+)-7-Isojasmonic acid CoA. (+)-7-Isojasmonic acid CoA + Acetyl-CoA <=> CoA + 3-Oxo-OPC4-CoA (R07899, EC 2.3.1.16). Catalysed by acetyl-CoA acyltransferase: HLG70_03885, HLG70_01720.
